# Desulfitobacterium hafniense

Carbohydrate-active enzymes of this genome, by CAZy family (locus or protein name [GenBank protein]).
Taxonomy ID: 49338
Lineage: cellular organisms; Bacteria; Bacillati; Bacillota; Clostridia; Eubacteriales; Desulfitobacteriaceae; Desulfitobacterium
Glycoside Hydrolases (GH) in 77 proteins; GlycosylTransferases (GT) in 49 proteins; Carbohydrate Esterases (CE) in 3 proteins; Carbohydrate-Binding Modules (CBM) in 9 proteins

GH1
  AAM4_2375 (fragment) [CED92207.1]
  AAM4_0044 [CED89939.1]
  AAM4_2589 [CED92421.1]
GH2
  AAM4_1829 [CED91661.1]
  AAM4_0860 [CED90692.1]
  AAM4_1837 [CED91669.1]
  AAM4_2135 [CED91967.1]
  AAM4_2554 [CED92386.1]
GH3
  AAM4_0052 [CED89947.1]
  AAM4_1185 (fragment) [CED91017.1]
  AAM4_2056 [CED91888.1]
  AAM4_2060 [CED91892.1]
  AAM4_1422 [CED91254.1]
  AAM4_2059 [CED91891.1]
  AAM4_1087 [CED90919.1]
  AAM4_2184 [CED92016.1]
  AAM4_0525 [CED90420.1]
GH4
  AAM4_1825 [CED91657.1]
GH10
  AAM4_0524 [CED90419.1]
GH10+CBM22
  AAM4_2331 [CED92163.1]
GH13
  AAM4_1313 [CED91145.1]
  AAM4_0592 [CED90487.1]
  AAM4_1085 [CED90917.1]
  AAM4_0251 [CED90146.1]
  AAM4_1092 [CED90924.1]
  AAM4_1233 [CED91065.1]
  AAM4_2487 [CED92319.1]
  AAM4_1848 (fragment) [CED91680.1]
  AAM4_1843 [CED91675.1]
  AAM4_1232 [CED91064.1]
  AAM4_1243 [CED91075.1]
  AAM4_2516 [CED92348.1]
  AAM4_2177 [CED92009.1]
  AAM4_1104 [CED90936.1]
GH13+GH13
  AAM4_0588 [CED90483.1]
GH15
  AAM4_0620 [CED90515.1]
GH23
  AAM4_1472 [CED91304.1]
GH27
  AAM4_2286 [CED92118.1]
GH30
  AAM4_0900 [CED90732.1]
GH30+CBM13
  AAM4_2321 [CED92153.1]
GH31
  AAM4_0863 [CED90695.1]
  AAM4_1094 [CED90926.1]
GH32
  AAM4_2227 [CED92059.1]
GH32+CBM38+CBM38+CBM32
  AAM4_0653 [CED90548.1]
GH35
  AAM4_1417 [CED91249.1]
GH36
  AAM4_2758 [CED92590.1]
GH38
  AAM4_0572 [CED90467.1]
GH42
  AAM4_0901 [CED90733.1]
  AAM4_2315 [CED92147.1]
GH43
  AAM4_2327 [CED92159.1]
  AAM4_0053 [CED89948.1]
  AAM4_0515 [CED90410.1]
  AAM4_0511 [CED90406.1]
  AAM4_2326 [CED92158.1]
GH43+CBM91
  AAM4_1424 [CED91256.1]
  AAM4_0049 [CED89944.1]
GH49
  AAM4_2515 [CED92347.1]
GH51
  AAM4_2287 (fragment) [CED92119.1]
  AAM4_0539 [CED90434.1]
  AAM4_2288 (fragment) [CED92120.1]
GH77
  AAM4_2412 [CED92244.1]
  AAM4_0069 [CED89964.1]
GH78
  AAM4_0042 [CED89937.1]
  AAM4_0062 [CED89957.1]
  AAM4_0048 [CED89943.1]
  AAM4_0054 [CED89949.1]
GH105
  AAM4_0170 [CED90065.1]
GH127
  AAM4_0264 [CED90159.1]
  AAM4_2285 [CED92117.1]
GH130
  AAM4_0916 [CED90748.1]
GH184
  AAM4_1460 [CED91292.1]
  AAM4_2120 [CED91952.1]
  AAM4_0175 [CED90070.1]
GHnc
  AAM4_1335 [CED91167.1]
GT1
  AAM4_1707 [CED91539.1]
GT2
  AAM4_1529 [CED91361.1]
  AAM4_2830 [CED92662.1]
  AAM4_1545 [CED91377.1]
  AAM4_0288 [CED90183.1]
  AAM4_1042 [CED90874.1]
  AAM4_1714 [CED91546.1]
  AAM4_2836 [CED92668.1]
  AAM4_1612 [CED91444.1]
  AAM4_2062 [CED91894.1]
  AAM4_0564 [CED90459.1]
  AAM4_0285 [CED90180.1]
  AAM4_2824 [CED92656.1]
  AAM4_2215 [CED92047.1]
  AAM4_1525 [CED91357.1]
GT4
  AAM4_1630 [CED91462.1]
  AAM4_1722 [CED91554.1]
  AAM4_1543 [CED91375.1]
  AAM4_2837 (fragment) [CED92669.1]
  AAM4_2557 [CED92389.1]
  AAM4_2822 (fragment) [CED92654.1]
  AAM4_1721 [CED91553.1]
  AAM4_1705 [CED91537.1]
  AAM4_1717 [CED91549.1]
  AAM4_0278 [CED90173.1]
  AAM4_1942 [CED91774.1]
  AAM4_1716 [CED91548.1]
  AAM4_0281 [CED90176.1]
  AAM4_2477 [CED92309.1]
  AAM4_2828 [CED92660.1]
  AAM4_1706 [CED91538.1]
  AAM4_0821 [CED90653.1]
  AAM4_2413 [CED92245.1]
  AAM4_2153 [CED91985.1]
  AAM4_0276 [CED90171.1]
  AAM4_1611 [CED91443.1]
GT28
  AAM4_1206 [CED91038.1]
GT35
  AAM4_1228 [CED91060.1]
GT39
  AAM4_2656 [CED92488.1]
GT51
  AAM4_2108 [CED91940.1]
  AAM4_0262 [CED90157.1]
GT87
  AAM4_1897 [CED91729.1]
GT119
  AAM4_1579 [CED91411.1]
  AAM4_1207 [CED91039.1]
GT122
  AAM4_1610 [CED91442.1]
GTnc
  AAM4_1526 [CED91358.1]
  AAM4_0277 [CED90172.1]
  AAM4_0274 [CED90169.1]
  AAM4_1550 [CED91382.1]
CE4
  AAM4_2831 [CED92663.1]
CE7
  AAM4_0529 [CED90424.1]
CE9
  AAM4_0107 [CED90002.1]
CBM48+GH13
  AAM4_2486 [CED92318.1]
  AAM4_1236 [CED91068.1]
  AAM4_1230 [CED91062.1]